XMP biosynthesis via salvage pathway in Anaerosporomusa subterranea

Class: Purine metabolism. Proteins placed by automatic annotation (unreviewed entries).

Sub-pathway: XMP from xanthine
Step 1 of 1: xanthine phosphoribosyltransferase (EC 2.4.2.22). Genes: xpt (AXX12_09285, A0A154BRQ1)
  XMP + diphosphate = xanthine + 5-phospho-alpha-D-ribose 1-diphosphate [RHEA:10800]
